Protoporphyrin-IX biosynthesis in Flagellimonas hadalis

Class: Porphyrin-containing compound metabolism. Proteins placed by automatic annotation (unreviewed entries).

Sub-pathway: 5-aminolevulinate from L-glutamyl-tRNA(Glu)
Step 1 of 2: glutamyl-tRNA reductase (EC 1.2.1.70). Genes: hemA (FOT42_008965, A0A5N5IWN5)
  (S)-4-amino-5-oxopentanoate + tRNA(Glu) + NADP(+) = L-glutamyl-tRNA(Glu) + NADPH + H(+) [RHEA:12344]
Step 2 of 2: glutamate-1-semialdehyde 2,1-aminomutase (EC 5.4.3.8). Genes: hemL (FOT42_008705, A0A5N5IVJ7)
  (S)-4-amino-5-oxopentanoate = 5-aminolevulinate [RHEA:14265]

Sub-pathway: coproporphyrinogen-III from 5-aminolevulinate
Step 1 of 4: porphobilinogen synthase (EC 4.2.1.24). Genes: hemB (FOT42_008995, A0A5N5INY1)
  2 5-aminolevulinate = porphobilinogen + 2 H2O + H(+) [RHEA:24064]
Step 4 of 4: uroporphyrinogen decarboxylase (EC 4.1.1.37). Genes: hemE (FOT42_008980, A0A5N5ISF3)
  uroporphyrinogen III + 4 H(+) = coproporphyrinogen III + 4 CO2 [RHEA:19865]

Sub-pathway: protoporphyrinogen-IX from coproporphyrinogen-III (AdoMet route)
Step 1 of 1: coproporphyrinogen dehydrogenase (EC 1.3.98.3). Genes: hemN (FOT42_007495, A0A5N5IQS2)
  coproporphyrinogen III + 2 S-adenosyl-L-methionine = protoporphyrinogen IX + 2 5'-deoxyadenosine + 2 L-methionine + 2 CO2 [RHEA:15425]

Sub-pathway: protoporphyrin-IX from protoporphyrinogen-IX
Step 1 of 1. Genes: FOT42_006230 (A0A5N5IZ88)
  protoporphyrinogen IX + 3 A = protoporphyrin IX + 3 AH2 [RHEA:62000]
